MapMan bin: Cellular respiration > oxidative phosphorylation > cytochrome c oxidase complex > plant-specific components
Species: Manihot esculenta
Database: MapMan bin assignment (MapMan store resource 540)
Identifier: 2.4.5.2
Parent bin: Cellular respiration > oxidative phosphorylation > cytochrome c oxidase complex
Child terms with annotated genes: Cellular respiration > oxidative phosphorylation > cytochrome c oxidase complex > plant-specific components > component Cox-X1 (4); Cellular respiration > oxidative phosphorylation > cytochrome c oxidase complex > plant-specific components > component Cox-X2 (2); Cellular respiration > oxidative phosphorylation > cytochrome c oxidase complex > plant-specific components > component Cox-X4 (2)

Cellular respiration > oxidative phosphorylation > cytochrome c oxidase complex > plant-specific components > component Cox-X1 (4):
LOC110622241, LOC110619986, LOC110618452, LOC110623859

Cellular respiration > oxidative phosphorylation > cytochrome c oxidase complex > plant-specific components > component Cox-X2 (2):
- LOC110620037 (uncharacterized LOC110620037)
- LOC110623573 (uncharacterized LOC110623573)

Cellular respiration > oxidative phosphorylation > cytochrome c oxidase complex > plant-specific components > component Cox-X4 (2):
- LOC110613417 (uncharacterized LOC110613417)
- LOC110627010 (uncharacterized LOC110627010)
